GMP biosynthesis in Bernardetia litoralis DSM 6794

Class: Purine metabolism. Proteins placed by automatic annotation (unreviewed entries).

Sub-pathway: GMP from XMP (L-Gln route)
Step 1 of 1: GMP synthase (glutamine-hydrolyzing) (EC 6.3.5.2). Genes: guaA (Fleli_3876, I4AQE6)
  XMP + L-glutamine + ATP + H2O = GMP + L-glutamate + AMP + diphosphate + 2 H(+) [RHEA:11680]
